Monobactam biosynthesis - Pyrobaculum oguniense
KEGG pathway pog00261
Organism: Pyrobaculum oguniense (Prokaryotes > Archaea > Thermoproteota > Pyrobaculum)
Derived from the reference map by orthology, which does not show that the pathway is active here.
Class: Metabolism > Biosynthesis of other secondary metabolites

## Reactions
  L-Aspartate => 4-Phospho-L-aspartate. ATP + L-Aspartate <=> ADP + 4-Phospho-L-aspartate (R00480, EC 2.7.2.4). Catalysed by aspartate kinase: Pogu_1395.
  Sulfate => Adenylyl sulfate. ATP + Sulfate <=> Diphosphate + Adenylyl sulfate (R00529, EC 2.7.7.4). Catalysed by sulfate adenylyltransferase: Pogu_0981.
  Pyruvate + L-Aspartate 4-semialdehyde => (2S,4S)-4-Hydroxy-2,3,4,5-tetrahydrodipicolinate. L-Aspartate 4-semialdehyde + Pyruvate <=> (2S,4S)-4-Hydroxy-2,3,4,5-tetrahydrodipicolinate + H2O (R10147, EC 4.3.3.7). Catalysed by 4-hydroxy-tetrahydrodipicolinate synthase: Pogu_1328.

## Other genes on the map
  Pogu_1396: aspartate-semialdehyde dehydrogenase (non-peptidoglycan organisms) [K00133; EC 1.2.1.11]
